Styrene degradation - Halobacillus salinarum
KEGG pathway hsan00643
Organism: Halobacillus salinarum (Prokaryotes > Bacteria > Bacilli > Halobacillus)
Derived from the reference map by orthology, which does not show that the pathway is active here.
Only part of this genome's gene assignments is listed here.
Class: Metabolism > Xenobiotics biodegradation and metabolism

Reactions
Acrylamide => Acrylic acid. Acrylic acid + Ammonia <=> Acrylamide + H2O (R05551, EC 3.5.1.4). Catalysed by amidase: MUN89_17700.
2-Phenylacetamide => Phenylacetic acid. 2-Phenylacetamide + H2O <=> Phenylacetic acid + Ammonia (R02540, EC 3.5.1.4). Catalysed by amidase: MUN89_17700.
